Organism: Homo sapiens

Components:
1. CD48 (CD48 antigen, UniProt P09326)
2. NXPH1 (Neurexophilin-1, UniProt P58417)
3. SP3 (Transcription factor Sp3, UniProt Q02447)
4. GPR107 (Protein GPR107, UniProt Q5VW38)

hu.MAP: huMAP3_09177.1
Evidence: machine learning method evidence used in automatic assertion (ECO:0008004)

Complex: Predicted complex CD48-GPR107-NXPH1-SP3
Complex Portal accession: CPX-12247